A KEGG organism pathway
Organism: Sulfurimonas diazotrophicus (Prokaryotes > Bacteria > Campylobacterota > Sulfurimonas)
The steps and any description are KEGG's general ones. This genome's genes are matched to them by orthology.
Only part of this genome's gene assignments is listed here.

Reactions
* 3-Indoleacetonitrile => Indole-3-acetate. 3-Indoleacetonitrile + 2 H2O <=> Indole-3-acetate + Ammonia (R03093, EC 3.5.5.1). Catalysed by nitrilase: WCY31_10555.

The pathway described above: Tryptophan metabolism - Sulfurimonas diazotrophicus
KEGG pathway sdiz00380
Class: Metabolism > Amino acid metabolism
